Aromatic Compounds Degradation, B Ketoadipate pathway in Tropicibacter naphthalenivorans DSM 19561
Subsystem of EMBL GEMs Tropicibacter naphthalenivorans DSM 19561, a genome-scale metabolic model of Tropicibacter naphthalenivorans DSM 19561. It holds 9 reactions and 9 genes.
The model file names no subsystems; reactions are grouped by the subsystem or pathway that their identifiers have in BiGG, VMH, KEGG or MetaCyc, so a group may be only a fragment of its pathway.

1. 4 hydroxybenzoate NADPHoxygen oxidoreductase  3 hydroxylating (4HBHYOX), EC 1.14.13.33
   4-Hydroxybenzoate + H+ + NADPH + O2 -> H2O + NADP+ + 3,4-Dihydroxybenzoate  (cytosol)
   Genes: WP_058247745.1

2. Protocatechuate 3 4 dioxygenase (PCADYOX), EC 1.13.11.3
   O2 + 3,4-Dihydroxybenzoate -> 2 H+ + Cis,cis-Butadiene-1,2,4-tricarboxylate  (cytosol)
   Genes: WP_058247743.1 and WP_058247871.1

3. MUCCY kt (MUCCY_kt), EC 5.5.1.2
   H+ + Cis,cis-Butadiene-1,2,4-tricarboxylate -> 4-Carboxymuconolactone  (cytosol)
   Genes: WP_058245866.1

4. 4CMLCL kt (4CMLCL_kt), EC 4.1.1.44
   H+ + 4-Carboxymuconolactone -> CO2 + 5-Oxo-4,5-dihydrofuran-2-acetate  (cytosol)
   Genes: WP_058247744.1

5. 3-oxoadipate enol-lactone hydrolase (OXOAEL), EC 3.1.1.24
   H2O + 5-Oxo-4,5-dihydrofuran-2-acetate -> H+ + 3-Oxoadipate  (cytosol)
   Genes: WP_058245868.1 or WP_058248706.1

6. 3-oxoadipate CoA-transferase (3OADPCOAT), EC 2.8.3.6
   Succinyl-CoA + 3-Oxoadipate -> 3-Oxoadipyl-CoA + Succinate  (cytosol)

7. Dehydroshikimate dehydratase (DHSKDH), EC 4.2.1.118
   3-Dehydroshikimate -> H2O + 3,4-Dihydroxybenzoate  (cytosol)
   Genes: WP_058247780.1

8. Feruloyl coenzyme A synthetase  AMP forming (FERULCOAS), EC 6.2.1.34
   ATP + CoA + Ferulate -> AMP + Diphosphate + Feruloyl-CoA  (cytosol)
   Genes: WP_058246228.1

9. Enoyl coa hydratasealdolase (FCOAHA), EC 4.1.2.41
   H2O + Feruloyl-CoA -> Acetyl-CoA + Vanillin  (cytosol)